MapMan bin: Phytohormone action > signalling peptides > CRP (cysteine-rich-peptide) category > RALF/RALFL-peptide activity > RALF/RALFL-precursor polypeptide
Species: Cardamine hirsuta
Database: MapMan bin assignment (PLAZA 5.0)
Identifier: 11.10.2.4.1
Parent bin: Phytohormone action > signalling peptides > CRP (cysteine-rich-peptide) category > RALF/RALFL-peptide activity

Genes assigned to this bin (20):
CARHR101490, CARHR290300, CARHR220020, CARHR280580, CARHR050840, CARHR219860, CARHR101500, CARHR091780, CARHR101510, CARHR002250, CARHR027760, CARHR105300, CARHR236090, CARHR220010, CARHR079880, CARHR127850, CARHR220030, CARHR099800, CARHR050830, CARHR126820
